One subsystem of EMBL GEMs Gordonia neofelifaecis NRRL B 59395, a genome-scale metabolic model of Gordonia neofelifaecis NRRL B 59395: 6 reactions and 4 genes.
The model file names no subsystems; reactions are grouped by the subsystem or pathway that their identifiers have in BiGG, VMH, KEGG or MetaCyc, so a group may be only a fragment of its pathway.

- Coenzyme A + H2O -> 2 H+ + Pantetheine 4'-phosphate + Adenosine 3',5'-bisphosphate in the cytosol. Acyl Carrier Protein Synthase (EC 3.6.1.-), encoded by WP_009677993.1.
- 4-Amino-5-hydroxymethyl-2-methylpyrimidine + CTP -> 4-Amino-2-methyl-5-phosphomethylpyrimidine + CDP + H+ in the cytosol. Hydroxymethylpyrimidine kinase (CTP), encoded by WP_083812594.1.
- 4-Amino-5-hydroxymethyl-2-methylpyrimidine + UTP -> 4-Amino-2-methyl-5-phosphomethylpyrimidine + H+ + UDP in the cytosol. Hydroxymethylpyrimidine kinase (UTP), encoded by WP_083812594.1.
- 4-Amino-5-hydroxymethyl-2-methylpyrimidine + GTP -> 4-Amino-2-methyl-5-phosphomethylpyrimidine + GDP + H+ in the cytosol. Hydroxymethylpyrimidine kinase (GTP), encoded by WP_083812594.1.
- 2-C-methyl-D-erythritol 2,4-cyclodiphosphate + H+ + Ferredoxin (reduced form 4:2) -> 1-hydroxy-2-methyl-2-(E)-butenyl 4-diphosphate + H2O + Ferredoxin (oxidized form 4:2) in the cytosol. 2C-methyl-D-erythritol 2,4 cyclodiphosphate dehydratase, encoded by WP_009678882.1.
- D-4'-Phosphopantothenate + CTP + L-Cysteine -> N-((R)-4-Phosphopantothenoyl)-L-cysteine + CDP + H+ + Phosphate in the cytosol. Phosphopantothenate-cysteine ligase (EC 6.3.2.5), encoded by WP_009678155.1.

Genes: WP_009677993.1, WP_083812594.1, WP_009678882.1, WP_009678155.1

Subsystem: Vitamins and Cofactor Biosynthesis